Intestinimonas butyriciproducens AF211
======================================

Carbohydrate-active enzymes of this genome, by CAZy family (locus or protein name [GenBank protein]).
Taxonomy ID: 1297617
Lineage: cellular organisms; Bacteria; Bacillati; Bacillota; Clostridia; Eubacteriales; Eubacteriales incertae sedis; Intestinimonas
Glycoside Hydrolases (GH) in 17 proteins; GlycosylTransferases (GT) in 35 proteins; Carbohydrate Esterases (CE) in 3 proteins; Carbohydrate-Binding Modules (CBM) in 9 proteins

GH2
  IB211_00774c [ALP93168.1]
GH3
  IB211_02683 [ALP95074.1]
  IB211_00778c [ALP93172.1]
GH13
  IB211_00224 [ALP92620.1]
GH18
  IB211_03363 [ALP95751.1]
GH20
  IB211_03119 [ALP95510.1]
GH25
  IB211_01428 [ALP93821.1]
GH25+CBM50+CBM50
  IB211_00691 [ALP93086.1]
GH77
  IB211_01389c [ALP93782.1]
GH94
  IB211_01489 (fragment) [ALP93882.1]
GH112
  IB211_02403 [ALP94794.1]
GH190
  IB211_01460c [ALP93853.1]
GT2
  IB211_02619 [ALP95010.1]
  IB211_02995c [ALP95386.1]
  IB211_01167 [ALP93560.1]
  IB211_02085c [ALP94476.1]
  IB211_02994c [ALP95385.1]
  IB211_02083c [ALP94474.1]
  IB211_00544 [ALP92939.1]
  IB211_03000c [ALP95391.1]
  IB211_01323 [ALP93716.1]
  IB211_02991c [ALP95382.1]
  IB211_01806c [ALP94197.1]
  IB211_03001c [ALP95392.1]
GT4
  IB211_03011 [ALP95402.1]
  IB211_02113 [ALP94504.1]
  IB211_03003c [ALP95394.1]
  IB211_02997c [ALP95388.1]
  IB211_02112 [ALP94503.1]
GT5
  IB211_02928c [ALP95319.1]
GT26
  IB211_00857 [ALP93251.1]
GT28
  IB211_00878c [ALP93272.1]
  IB211_01031 [ALP93424.1]
GT32
  IB211_02998c (fragment) [ALP95389.1]
  IB211_02992c [ALP95383.1]
GT35
  IB211_02926c [ALP95317.1]
GT39
  IB211_02939 [ALP95330.1]
GT51
  IB211_02093c [ALP94484.1]
GT84+GH189+GH94
  IB211_01488 (fragment) [ALP93881.1]
GT111
  IB211_02084c [ALP94475.1]
GT111+GT8
  IB211_02082c [ALP94473.1]
GT119
  IB211_01030 [ALP93423.1]
  IB211_01791 [ALP94182.1]
  IB211_01454c [ALP93847.1]
GT121
  IB211_01324 [ALP93717.1]
GTnc
  IB211_02993c [ALP95384.1]
CE4
  IB211_03145c (fragment) [ALP95536.1]
  IB211_02948 [ALP95339.1]
CE9
  IB211_03149c [ALP95540.1]
CBM40+GH33
  IB211_03259c [ALP95649.1]
CBM48+GH13
  IB211_02931c [ALP95322.1]
CBM50
  IB211_03115 [ALP95506.1]
  IB211_00499 [ALP92894.1]
  IB211_03224c [ALP95614.1]
  IB211_02238c [ALP94629.1]
CBM50+CBM50
  IB211_02132 [ALP94523.1]
CBM50+CBM50+GH18
  IB211_01471c [ALP93864.1]